Propanoate metabolism in Mycobacterium brisbanense JCM15654
Subsystem of EMBL GEMs Mycobacterium brisbanense JCM15654, a genome-scale metabolic model of Mycobacterium brisbanense JCM15654. It holds 3 reactions and 14 genes.
The model file names no subsystems; reactions are grouped by the subsystem or pathway that their identifiers have in BiGG, VMH, KEGG or MetaCyc, so a group may be only a fragment of its pathway.

1. Acetyl-CoA synthase (propionate), EC 6.2.1.17
   ATP + Coenzyme A + Propionate (n-C3:0) -> AMP + Propanoyl-CoA + Diphosphate  (cytosol)
   Genes: WP_062827582.1 or WP_062828414.1 or WP_062828562.1 or WP_062829356.1 or WP_062829850.1

2. Propionyl-CoA carboxylase, EC 6.4.1.3
   ATP + Bicarbonate + Propanoyl-CoA -> ADP + H+ + (S)-Methylmalonyl-CoA + Phosphate  (cytosol)
   Genes: (WP_029370838.1 and WP_029373615.1) or (WP_029373734.1 and WP_062832270.1) or (WP_062829301.1 and WP_062829302.1) or (WP_062829301.1 and WP_062832269.1) or (WP_062829302.1 and WP_062831553.1)

3. (S)-Methylmalonate semialdehyde:NAD+ oxidoreductase (CoA-propanoylating), EC 1.2.1.27
   Coenzyme A + Nicotinamide adenine dinucleotide + (S)-Methylmalonate semialdehyde -> CO2 + Nicotinamide adenine dinucleotide - reduced + Propanoyl-CoA  (cytosol)
   Genes: WP_029372088.1